D-myo-inositol (1,4,5)-trisphosphate biosynthesis

Organism: Elaeis guineensis
Source: OilpalmCyc enzyme list, placed on PMN pathways by enzyme name (computationally predicted pathway/genome database)

Reactions in order:
1. a CDP-diacylglycerol + myo-inositol => a 1-phosphatidyl-1D-myo-inositol + CMP + H+ (EC 2.7.8.11; 2.7.8.11-RXN)
   enzyme: phosphatidylinositol synthase, encoded by p5.00_sc00050_p0079, p5.00_sc00001_p0349
2. a 1-phosphatidyl-1D-myo-inositol + ATP => a 1-phosphatidyl-1D-myo-inositol 4-phosphate + ADP + H+ (EC 2.7.1.67; 1-PHOSPHATIDYLINOSITOL-KINASE-RXN)
   enzyme: phosphatidylinositol 4-kinase, encoded by p5.00_sc00045_p0080, p5.00_sc00111_p0018, p5.00_sc00050_p0171, p5.00_sc00166_p0050, p5.00_sc00001_p0468, p5.00_sc00001_p0632, p5.00_sc00087_p0066, p5.00_sc00034_p0016, p5.00_sc00040_p0028, p5.00_sc00044_p0137
3. a 1-phosphatidyl-1D-myo-inositol 4-phosphate + ATP => a 1-phosphatidyl-1D-myo-inositol 4,5-bisphosphate + ADP + H+ (EC 2.7.1.68; 2.7.1.68-RXN)
   enzyme: phosphatidylinositol 4 phosphate 5 kinase, encoded by p5.00_sc00101_p0059, p5.00_sc00050_p0080, p5.00_sc00057_p0002, p5.00_sc00009_p0235, p5.00_sc00169_p0028, p5.00_sc00011_p0154, p5.00_sc00014_p0251, p5.00_sc00017_p0194, p5.00_sc00001_p0350, p5.00_sc00086_p0004, p5.00_sc00022_p0066, p5.00_sc00022_p0067, p5.00_sc00001_p0839, p5.00_sc00001_p0855, p5.00_sc00001_p0869, p5.00_sc00002_p0142, p5.00_sc00031_p0118, p5.00_sc00031_p0144, p5.00_sc00032_p0045
4. a 1-phosphatidyl-1D-myo-inositol 5-phosphate + ATP => a 1-phosphatidyl-1D-myo-inositol 4,5-bisphosphate + ADP + H+ (EC 2.7.1.149; 2.7.1.149-RXN)
   no enzyme is linked to this step in the database
5. a 1-phosphatidyl-1D-myo-inositol 4,5-bisphosphate + H2O => a 1,2-diacyl-sn-glycerol + D-myo-inositol (1,4,5)-trisphosphate + H+ (EC 3.1.4.11; 3.1.4.11-RXN)
   enzyme: 1-phosphatidylinositol-4,5-bisphosphate phosphodiesterase, encoded by p5.00_sc00113_p0041, p5.00_sc00121_p0047, p5.00_sc00121_p0048, p5.00_sc00003_p0177, p5.00_sc00003_p0178, p5.00_sc00033_p0024, p5.00_sc00033_p0025, p5.00_sc00043_p0072
   follows step 3

Genes (39): p5.00_sc00050_p0079, p5.00_sc00001_p0349, p5.00_sc00045_p0080, p5.00_sc00111_p0018, p5.00_sc00050_p0171, p5.00_sc00166_p0050, p5.00_sc00001_p0468, p5.00_sc00001_p0632, p5.00_sc00087_p0066, p5.00_sc00034_p0016, p5.00_sc00040_p0028, p5.00_sc00044_p0137, p5.00_sc00101_p0059, p5.00_sc00050_p0080, p5.00_sc00057_p0002, p5.00_sc00009_p0235, p5.00_sc00169_p0028, p5.00_sc00011_p0154, p5.00_sc00014_p0251, p5.00_sc00017_p0194, p5.00_sc00001_p0350, p5.00_sc00086_p0004, p5.00_sc00022_p0066, p5.00_sc00022_p0067, p5.00_sc00001_p0839, p5.00_sc00001_p0855, p5.00_sc00001_p0869, p5.00_sc00002_p0142, p5.00_sc00031_p0118, p5.00_sc00031_p0144, p5.00_sc00032_p0045, p5.00_sc00113_p0041, p5.00_sc00121_p0047, p5.00_sc00121_p0048, p5.00_sc00003_p0177, p5.00_sc00003_p0178, p5.00_sc00033_p0024, p5.00_sc00033_p0025, p5.00_sc00043_p0072

Identifier: PWY-6351
Synonyms: IP3 biosynthesis
Pathway class: Cyclitol Biosynthesis
Linked pathways: D-myo-inositol (1,4,5)-trisphosphate -> D-myo-inositol (1,3,4)-trisphosphate biosynthesis; myo-inositol -> myo-inositol biosynthesis
Evidence in the reference record: computational

Summary (from the reference record of this pathway):
General Background myo-Inositol-containing phospholipids play an important role in the control of cellular functions within eukaryotic cells, being part of the intracellular signal transductions pathways from various regulators, including hormones, neurotransmitters, growth factors, and serum [PMID 164246]. When these regulators interact with their receptors in cell membranes, they induce the hydrolysis of certain phosphoinositides to produce second messenger molecules. A particularly important reaction is the cleavage of 1-phosphatidyl-1D-myo-inositol 4,5-bisphosphate, which produces two important secondary messaengers. One of the cleavage products, D-myo-inositol (1,4,5)-trisphosphate, mobilizes Ca2+ ions from intracellular vesicular stores [PMID 6605482, 6146314] while the other product, 1,2-diacyl-sn-glycerol, activates protein kinase C [PMID 438153, 6232463], resulting in a variety of biochemical and pharmacological responses. The second messengers derived from inositol phospholipids are crucial for initiation of cellular activation, proliferation, differentiation and apoptosis. Variability in the sensitivity of individual receptors to D-myo-inositol (1,4,5)-trisphosphate is a key factor that determines whether transient fluxes of Ca2+ release are destined to remain a localized phenomenon, or instead are recruited to produce calcium waves that sweep across the cell. About This Pathway Phosphatidylinositol is synthesized from CDP-diacylglycerol and myo-inositol by phosphatidylinositol synthase. This compound can be phosphorylated by several kinases. In this pathway, it is converted by phosphatidylinositol 4-kinase enzymes to phosphatidylinositol 4-phosphate, which is phosphorylated again by phosphatidylinositol-4-phosphate 5-kinases to form phosphatidylinositol 4,5-bisphosphate. Even though it has been shown that phosphatidylinositol 4,5-bisphosphate is also synthesized from phosphatidylinositol 5-phosphate [PMID 9367159], it is generally accepted that the majority of the phosphatidylinositol 4,5-bisphosphate in mammalian cells comes from phosphatidylinositol 4-phosphate phosphorylation [PMID 12897244]. The last step in this pathway, which is the most important, is catalyzed by phospholipase C enzymes. These enzymes, acting in response to receptor activation, cleave phosphatidylinositol-4,5-bisphosphate to 1,2-diacylglycerol (DAG) and D-myo-inositol (1,4,5)-trisphosphate (IP3). This signal transduction pathway is common to all eukaryotes, and these enzymes are found from yeast to mammals [PMID 4301226]. However, while yeast only have one or two isoform for each enzyme, mammals have very many isoforms (not all of which are presented here) that are expressed in different tissues and under different circumstances. The presence of so many isoforms enables the transducton of multiple signals without interference in complex networks of signaling cascades that are not yet well understood [PMID 18341203]. For example, humans have at least four isoforms of phosphatidylinositol 4-kinase, four isoforms of phosphatidylinositol-4-phosphate 5-kinase, and eleven isoforms of phospholipase C enzymes that belong to at least six distinct classes [PMID 11395409, 12117804, 17895620].
